Valine, leucine and isoleucine biosynthesis - Bacillus rugosus
KEGG pathway bry00290
Organism: Bacillus rugosus (Prokaryotes > Bacteria > Bacilli > Bacillus)
Projected from a reference pathway through KEGG orthologs, so not all of it need apply to this organism.
Class: Metabolism > Amino acid metabolism

Valine/isoleucine biosynthesis, pyruvate => valine / 2-oxobutanoate => isoleucine (module M00019, complete in this genome)
(1) Pyruvate => (S)-2-Acetolactate. (S)-2-Acetolactate + CO2 <=> 2 Pyruvate (R00226, EC 2.2.1.6). Catalysed by acetolactate synthase I/II/III large subunit: ilvB (M0696_14145), alsS (M0696_18265); acetolactate synthase I/III small subunit: ilvN (M0696_14140).
(2) (S)-2-Acetolactate <=> 3-Hydroxy-3-methyl-2-oxobutanoic acid (R05071, EC 1.1.1.86). Catalysed by ketol-acid reductoisomerase: ilvC (M0696_14135).
(3) 3-Hydroxy-3-methyl-2-oxobutanoic acid <=> (R)-2,3-Dihydroxy-3-methylbutanoate. (R)-2,3-Dihydroxy-3-methylbutanoate + NADP+ <=> 3-Hydroxy-3-methyl-2-oxobutanoic acid + NADPH + H+ (R04440, EC 1.1.1.86). Catalysed by ketol-acid reductoisomerase: ilvC.
* Alternative to steps 2-3: (S)-2-Acetolactate => (R)-2,3-Dihydroxy-3-methylbutanoate. (R)-2,3-Dihydroxy-3-methylbutanoate + NADP+ <=> (S)-2-Acetolactate + NADPH + H+ (R04439, EC 1.1.1.86). Catalysed by ketol-acid reductoisomerase: ilvC.
(4) (R)-2,3-Dihydroxy-3-methylbutanoate => 3-Methyl-2-oxobutanoic acid. (R)-2,3-Dihydroxy-3-methylbutanoate <=> 3-Methyl-2-oxobutanoic acid + H2O (R04441, EC 4.2.1.9). Catalysed by dihydroxy-acid dehydratase: ilvD (M0696_10765).
(5) 3-Methyl-2-oxobutanoic acid => L-Valine. L-Valine + 2-Oxoglutarate <=> 3-Methyl-2-oxobutanoic acid + L-Glutamate (R01214, EC 2.6.1.42). Catalysed by branched-chain amino acid aminotransferase: M0696_01415, M0696_19580.
(6) New starting compound: 2-Oxobutanoate => (S)-2-Aceto-2-hydroxybutanoate. Pyruvate + 2-Oxobutanoate <=> (S)-2-Aceto-2-hydroxybutanoate + CO2 (R08648, EC 2.2.1.6). Catalysed by acetolactate synthase I/II/III large subunit: ilvB, alsS; acetolactate synthase I/III small subunit: ilvN.
(7) (S)-2-Aceto-2-hydroxybutanoate <=> (R)-3-Hydroxy-3-methyl-2-oxopentanoate (R05069, EC 1.1.1.86). Catalysed by ketol-acid reductoisomerase: ilvC.
(8) (R)-3-Hydroxy-3-methyl-2-oxopentanoate <=> (R)-2,3-Dihydroxy-3-methylpentanoate. (R)-2,3-Dihydroxy-3-methylpentanoate + NADP+ <=> (R)-3-Hydroxy-3-methyl-2-oxopentanoate + NADPH + H+ (R05068, EC 1.1.1.86). Catalysed by ketol-acid reductoisomerase: ilvC.
(9) (R)-2,3-Dihydroxy-3-methylpentanoate => (S)-3-Methyl-2-oxopentanoic acid. (R)-2,3-Dihydroxy-3-methylpentanoate <=> (S)-3-Methyl-2-oxopentanoic acid + H2O (R05070, EC 4.2.1.9). Catalysed by dihydroxy-acid dehydratase: ilvD.
(10) (S)-3-Methyl-2-oxopentanoic acid => L-Isoleucine. L-Isoleucine + 2-Oxoglutarate <=> (S)-3-Methyl-2-oxopentanoic acid + L-Glutamate (R02199, EC 2.6.1.42). Catalysed by branched-chain amino acid aminotransferase: M0696_01415, M0696_19580.

Leucine biosynthesis, 2-oxoisovalerate => 2-oxoisocaproate (module M00432, complete in this genome)
(1) 3-Methyl-2-oxobutanoic acid + Acetyl-CoA => alpha-Isopropylmalate. alpha-Isopropylmalate + CoA <=> Acetyl-CoA + 3-Methyl-2-oxobutanoic acid + H2O (R01213, EC 2.3.3.13). Catalysed by 2-isopropylmalate synthase: M0696_14130.
(2) alpha-Isopropylmalate <=> (2R,3S)-3-Isopropylmalate. alpha-Isopropylmalate <=> 2-Isopropylmaleate + H2O (R03968, EC 4.2.1.33). Catalysed by 3-isopropylmalate/(R)-2-methylmalate dehydratase large subunit: leuC (M0696_14120); 3-isopropylmalate/(R)-2-methylmalate dehydratase small subunit: leuD (M0696_14115). Then: (2R,3S)-3-Isopropylmalate <=> 2-Isopropylmaleate + H2O (R04001, EC 4.2.1.33). Catalysed by 3-isopropylmalate/(R)-2-methylmalate dehydratase large subunit: leuC; 3-isopropylmalate/(R)-2-methylmalate dehydratase small subunit: leuD.
(3) (2R,3S)-3-Isopropylmalate => 4-Methyl-2-oxopentanoate. (2R,3S)-3-Isopropylmalate + NAD+ <=> (2S)-2-Isopropyl-3-oxosuccinate + NADH + H+ (R04426, EC 1.1.1.85). Catalysed by 3-isopropylmalate dehydrogenase: leuB (M0696_14125), M0696_17355. Then: 4-Methyl-2-oxopentanoate + CO2 <=> (2S)-2-Isopropyl-3-oxosuccinate (R01652). Non-enzymatic.

Isoleucine biosynthesis, pyruvate => 2-oxobutanoate (module M00535, partly present)
(1) Pyruvate => (R)-2-Methylmalate. Reaction R07399. No gene is listed for this step.
(2) (R)-2-Methylmalate => 2-Methylmaleate. (R)-2-Methylmalate <=> 2-Methylmaleate + H2O (R03896, EC 4.2.1.35). Catalysed by 3-isopropylmalate/(R)-2-methylmalate dehydratase large subunit: leuC; 3-isopropylmalate/(R)-2-methylmalate dehydratase small subunit: leuD.
(3) 2-Methylmaleate => D-erythro-3-Methylmalate. 2-Methylmaleate + H2O <=> D-erythro-3-Methylmalate (R03898, EC 4.2.1.35). Catalysed by 3-isopropylmalate/(R)-2-methylmalate dehydratase large subunit: leuC; 3-isopropylmalate/(R)-2-methylmalate dehydratase small subunit: leuD.
(4) D-erythro-3-Methylmalate => 2-Oxobutanoate. 2-Oxobutanoate + CO2 + NADH + H+ <=> D-erythro-3-Methylmalate + NAD+ (R00994, EC 1.1.1.85). Catalysed by 3-isopropylmalate dehydrogenase: leuB, M0696_17355.

Further reactions
* L-Threonine => 2-Oxobutanoate. L-Threonine <=> 2-Oxobutanoate + Ammonia (R00996, EC 4.3.1.19). Catalysed by threonine dehydratase: ilvA (M0696_10715).
* 3-Methyl-2-oxobutanoic acid => L-Valine. L-Valine + H2O + NAD+ <=> 3-Methyl-2-oxobutanoic acid + Ammonia + NADH + H+ (R01434, EC 1.4.1.9). Catalysed by leucine dehydrogenase: bcd (M0696_11940).
* (S)-3-Methyl-2-oxopentanoic acid => L-Isoleucine. L-Isoleucine + NAD+ + H2O <=> (S)-3-Methyl-2-oxopentanoic acid + Ammonia + NADH + H+ (R02196, EC 1.4.1.9). Catalysed by leucine dehydrogenase: bcd.
* L-Leucine <=> 4-Methyl-2-oxopentanoate. L-Leucine + H2O + NAD+ <=> 4-Methyl-2-oxopentanoate + Ammonia + NADH + H+ (R01088, EC 1.4.1.9). Catalysed by leucine dehydrogenase: bcd.
* L-Leucine <=> 4-Methyl-2-oxopentanoate. L-Leucine + 2-Oxoglutarate <=> 4-Methyl-2-oxopentanoate + L-Glutamate (R01090, EC 2.6.1.42). Catalysed by branched-chain amino acid aminotransferase: M0696_01415, M0696_19580.

Modules complete in this genome
* Valine/isoleucine biosynthesis, pyruvate => valine / 2-oxobutanoate => isoleucine (M00019)
* Isoleucine biosynthesis, threonine => 2-oxobutanoate => isoleucine (M00570)
* Leucine biosynthesis, 2-oxoisovalerate => 2-oxoisocaproate (M00432)
